Organism: Pseudomonas graminis. Proteins placed by automatic annotation (unreviewed entries).

Sub-pathway: UDP-alpha-D-glucuronate from UDP-alpha-D-glucose
Step 1 of 1: UDP-glucose 6-dehydrogenase (EC 1.1.1.22). Genes: FX982_03607 (A0A6M8MUX2)
  UDP-alpha-D-glucose + 2 NAD(+) + H2O = UDP-alpha-D-glucuronate + 2 NADH + 3 H(+) [RHEA:23596]

Pathway: UDP-alpha-D-glucuronate biosynthesis (nucleotide-sugar biosynthesis) in Pseudomonas graminis.
